Organism: Mus musculus (translated from human by orthology)

Regulation collected from pathway and interaction resources:
Signalling regulators without a cited paper, each acts on [this gene product]: Prkaca [HPRD, PhosphoSite, iPTMnet, phosphoELM]; Prkx [HPRD, PhosphoSite, phosphoELM]
Egr1 (Early growth response protein 1) induces transcription of [this gene product] [ExTRI, NTNU.Curated, PAZAR, Pavlidis2021, RegNetwork, SIGNOR, TFactS, TRED, TRRUST, DoRothEA confidence A; PMID 10082522, 10318795, 10319325, 10935547, 11328855, 11518799, 11682622, 11781541, 11818496, 12039067, 14681221, 14766009, 15469090, 16087728, 16627584, 17244763, 17299135, 17337323, 17823254, 17872365, 19095772, 19106114, 19616057, 20149866, 22508984, 22851703, 22865884, 24248462, 8703054, 9440815, 9453238, 9614069, 9892016]
Nr5a1 (Steroidogenic factor 1) activates (majority of sources) or inhibits [this gene product] [ExTRI, NTNU.Curated, TFactS, TRRUST, DoRothEA confidence A; PMID 10318795, 10319325, 10478841, 10935547, 11328853, 11328855, 11518799, 11682622, 11781541, 12456803, 12700240, 14681221, 14766009, 14988433, 15469090, 16055746, 16087728, 19095772, 19106114, 19106225, 20797425, 21571865, 22865884, 23536856, 8631889, 8636081, 8703054, 9453238, 9514159, 9570145, 9607816, 9614069, 9892016]
Pitx1 (Pituitary homeobox 1) induces transcription of [this gene product] [ExTRI, JASPAR, NTNU.Curated, SIGNOR, TRRUST, DoRothEA confidence C; PMID 10082522, 11328855, 11518799, 12011080, 12063185, 12598657, 12700240, 15469090, 16055746, 16087728, 17337323, 19106114, 21571865, 22865884, 9514159]
Jun (Transcription factor Jun) inhibits (majority of sources) or activates [this gene product] [ExTRI, GEREDB, NTNU.Curated, TFactS, TRRD, DoRothEA confidence D; PMID 10787426, 10940479, 16627584, 7983049]
Nr5a2 induces transcription of [this gene product] [ExTRI, NTNU.Curated; PMID 16087728, 21571865, 23536856, 9614069]
Esr1 (Estrogen receptor) induces transcription of [this gene product] [ExTRI, NTNU.Curated; PMID 16055746, 2909546, 9453238]
Foxo1 (Forkhead box protein O1) represses transcription of [this gene product] [ExTRI, NTNU.Curated, TRRUST, DoRothEA confidence D; PMID 22865884, 24065703]
Pou5f1 (POU domain, class 5, transcription factor 1) represses transcription of [this gene product] [ExTRI, GEREDB, NTNU.Curated; PMID 8663260, 9328347]
Crebbp induces transcription of [this gene product] [Pavlidis2021; PMID 22508984]
Klf6 induces transcription of [this gene product] [TRRUST, DoRothEA confidence D; PMID 21799854]
Msx1 (Homeobox protein MSX-1) represses transcription of [this gene product] [ExTRI, NTNU.Curated; PMID 19262020]
Mta3 (Metastasis-associated protein MTA3) represses transcription of [this gene product] [ExTRI, TRRUST; PMID 23510993]
Nanog (Homeobox protein NANOG) represses transcription of [this gene product] [SIGNOR, TRRUST, DoRothEA confidence D; PMID 15983365]
Pgr (Progesterone receptor) induces transcription of [this gene product] [ExTRI, NTNU.Curated; PMID 19106225]
Ppara (Peroxisome proliferator-activated receptor alpha) induces transcription of [this gene product] [TRRUST, DoRothEA confidence D; PMID 11564716]
Rxra (Retinoic acid receptor RXR-alpha) induces transcription of [this gene product] [GEREDB, TRRUST, DoRothEA confidence D; PMID 11564716]
Sf1 (Splicing factor 1) induces transcription of [this gene product] [SIGNOR, TRRUST; PMID 19106114]
Smad3 (SMAD family member 3) represses transcription of [this gene product] [ExTRI, NTNU.Curated; PMID 20149866]
Tp53 (Cellular tumor antigen p53) induces transcription of [this gene product] [ExTRI, NTNU.Curated; PMID 22032922]
Transcription factors without a cited paper, each induces transcription of [this gene product]: Elk1 [KEGG-MEDICUS]
Binding partners, no direction known: Cga [DIP, HINT, HPRD, SPIKE, Wang; PMID 7922031, 10373373, 31467278, 34552239, 8202136, 10563789, 11266609, 172504, 2536708, 2611225, 2708337, 9578495, 16189514]

Target: Lhb
Identifier: G3X9G6